Organism: Gallus gallus

Inferred computationally, by protein orthology, from the curated human pathway; names of forms and residue numbers follow that pathway's proteins.

Steps (the source gives no order):

Reaction 1: Activated MAPKs phosphorylate BRAF
4 ATP [cytosol] + p-S446,T599,S602,S729 BRAF [plasma membrane] => 4 ADP [cytosol] + phospho-hyperphosphorylated BRAF [plasma membrane]
Catalysed by: p-T,Y MAPK monomers and dimers [cytosol], protein serine/threonine kinase activity (EC 2.7.11.-)
Where:
  p-S446,T599,S602,S729 BRAF: with O-phospho-L-serine at 446, O-phospho-L-serine at 729, O-phospho-L-threonine at 599, O-phospho-L-serine at 602
  phospho-hyperphosphorylated BRAF: with O-phospho-L-serine at 446, O-phospho-L-serine at 729, O-phospho-L-threonine at 599, O-phospho-L-serine at 602, O-phospho-L-serine at 151, O-phospho-L-serine at 750, O-phospho-L-threonine at 753, O-phospho-L-threonine at 401
  p-T,Y MAPK monomers and dimers = any of p-T185,Y187 MAPK1 dimer, phospho-MAPK3
  p-T185,Y187 MAPK1 dimer = complex of 2 phospho-MAPK3
  phospho-MAPK3: with O-phospho-L-threonine at 185, O4'-phospho-L-tyrosine at 187
PMID: 14654779, 16508002, 19933846

Reaction 2: Activated MAPK phosphorylates RAF1
6 ATP [cytosol] + p-S338,Y341,T491,S494,S621 RAF1 [plasma membrane] => 6 ADP [cytosol] + phospho-hyperphosphorylated RAF1 [plasma membrane]
Catalysed by: p-T,Y MAPK monomers and dimers [cytosol], protein serine/threonine kinase activity (EC 2.7.11.-)
Where:
  p-S338,Y341,T491,S494,S621 RAF1: with O-phospho-L-serine at 621, O4'-phospho-L-tyrosine at 341, O-phospho-L-serine at 338, O-phospho-L-threonine at 491, O-phospho-L-serine at 494
  phospho-hyperphosphorylated RAF1: with O-phospho-L-serine at 621, O4'-phospho-L-tyrosine at 341, O-phospho-L-serine at 338, O-phospho-L-threonine at 491, O-phospho-L-serine at 494, O-phospho-L-serine at 29, O-phospho-L-serine at 43, O-phospho-L-serine at 259, O-phospho-L-serine at 296, O-phospho-L-serine at 301, O-phospho-L-serine at 642
PMID: 15664191, 20674547

Members (3): BRAF, MAPK3, RAF1

These steps make up the pathway: Negative feedback regulation of MAPK pathway
Reactome R-GGA-5674499

Parent pathway: Negative regulation of MAPK pathway

PMID: 15664191, 14654779, 16508002, 19933846, 19219045, 7478553, 21613978, 8626428, 21177493